One subsystem of EMBL GEMs Clostridium cellulosi, a genome-scale metabolic model of Clostridium cellulosi: 4 reactions.
The model file names no subsystems; reactions are grouped by the subsystem or pathway that their identifiers have in BiGG, VMH, KEGG or MetaCyc, so a group may be only a fragment of its pathway.

1. Galactosyltransferase LPS O antigen biosynthesis
   Undecaprenyl phosphate + UDPgalactose -> UMP + Undecaprenyl-diphosphate-galactose  (cytosol)

2. Rhamnosyl transferase LPS O antigen biosynthesis
   DTDP-L-rhamnose + Undecaprenyl-diphosphate-galactose -> DTDP + H+ + Undecaprenyl-diphosphate-galactose-rhamnose  (cytosol)

3. Mannosyl transferase LPS O antigen biosynthesis
   GDP-D-mannose + Undecaprenyl-diphosphate-galactose-rhamnose -> GDP + H+ + Undecaprenyl-diphosphate-galactose-rhamnose-mannose  (cytosol)

4. Abequosyl transferase LPS O antigen biosynthesis
   Undecaprenyl-diphosphate-galactose-rhamnose-mannose + CDP-abequose -> CDP + H+ + Undecaprenyl diphosphate galactose-rhamnose-mannose-abequose  (cytosol)

Subsystem: Lipopolysaccharide Biosynthesis / Recycling